Organism: Pseudomonas lini. Proteins placed by automatic annotation (unreviewed entries).

Sub-pathway: protoheme from protoporphyrin-IX
Step 1 of 1: protoporphyrin ferrochelatase (EC 4.98.1.1); coproporphyrin ferrochelatase (EC 4.99.1.9). Genes: hemH (SAMN04490191_2077, A0A0J6H169)
  heme b + 2 H(+) = protoporphyrin IX + Fe(2+) [RHEA:22584]
  Fe-coproporphyrin III + 2 H(+) = coproporphyrin III + Fe(2+) [RHEA:49572]

Not placed at a step:
Other members. Genes: SAMN04490191_1304 (A0A0J6H8S8)

Pathway: protoheme biosynthesis (porphyrin-containing compound metabolism) in Pseudomonas lini.
